Bradyrhizobium diazoefficiens F07S3
===================================

Carbohydrate-active enzymes of this genome, by CAZy family (locus or protein name [GenBank protein]).
Taxonomy ID: 1355477
Lineage: cellular organisms; Bacteria; Pseudomonadati; Pseudomonadota; Alphaproteobacteria; Hyphomicrobiales; Nitrobacteraceae; Bradyrhizobium
Glycoside Hydrolases (GH) in 50 proteins; GlycosylTransferases (GT) in 67 proteins; Carbohydrate Esterases (CE) in 7 proteins; Carbohydrate-Binding Modules (CBM) in 5 proteins

GH1
  F07S3_68090 [BBZ96976.1]
  F07S3_14500 (BgL) [BBZ91617.1]
  F07S3_52000 [BBZ95367.1]
GH3
  F07S3_53040 [BBZ95471.1]
  F07S3_82990 [BBZ98466.1]
GH5
  F07S3_38020 [BBZ93969.1]
GH10
  F07S3_25120 (XynA) [BBZ92679.1]
GH12
  F07S3_22520 [BBZ92419.1]
  F07S3_17410 [BBZ91908.1]
GH13
  F07S3_73870 [BBZ97554.1]
  F07S3_09340 (AglA) [BBZ91101.1]
  F07S3_73860 [BBZ97553.1]
  F07S3_73910 [BBZ97558.1]
  F07S3_09350 [BBZ91102.1]
GH15
  F07S3_73840 [BBZ97551.1]
GH16
  F07S3_14490 [BBZ91616.1]
GH17
  F07S3_51490 (NdvC) [BBZ95316.1]
GH17+GT2
  F07S3_51510 (NdvB) [BBZ95318.1]
GH23
  F07S3_56910 [BBZ95858.1]
  F07S3_56250 [BBZ95792.1]
  F07S3_61080 [BBZ96275.1]
  F07S3_53200 [BBZ95487.1]
  F07S3_31290 [BBZ93296.1]
  F07S3_41720 [BBZ94339.1]
  F07S3_00360 (fragment) [BBZ90203.1]
  F07S3_72510 [BBZ97418.1]
GH24
  F07S3_41750 [BBZ94342.1]
GH25
  F07S3_29440 [BBZ93111.1]
GH28
  F07S3_22730 [BBZ92440.1]
GH39
  F07S3_26640 [BBZ92831.1]
GH50
  F07S3_51980 (fragment) [BBZ95365.1]
GH77
  F07S3_73850 [BBZ97552.1]
GH79
  F07S3_74250 [BBZ97592.1]
GH102
  F07S3_06740 [BBZ90841.1]
GH103
  F07S3_43230 [BBZ94490.1]
  F07S3_80050 [BBZ98172.1]
  F07S3_52730 [BBZ95440.1]
  F07S3_72830 [BBZ97450.1]
  F07S3_15910 [BBZ91758.1]
  F07S3_27370 [BBZ92904.1]
  F07S3_48820 [BBZ95049.1]
GH130
  F07S3_56950 [BBZ95862.1]
GH176
  F07S3_31800 [BBZ93347.1]
GHnc
  F07S3_74820 [BBZ97649.1]
  F07S3_26590 [BBZ92826.1]
  F07S3_83750 [BBZ98542.1]
  F07S3_67080 [BBZ96875.1]
GT1
  F07S3_31110 [BBZ93278.1]
GT2
  F07S3_65890 [BBZ96756.1]
  F07S3_73250 [BBZ97492.1]
  F07S3_82090 [BBZ98376.1]
  F07S3_82560 (ExoU) [BBZ98423.1]
  F07S3_35410 [BBZ93708.1]
  F07S3_82570 (ExoM) [BBZ98424.1]
  F07S3_60040 [BBZ96171.1]
  F07S3_27390 [BBZ92906.1]
  F07S3_62300 [BBZ96397.1]
  F07S3_65850 [BBZ96752.1]
  F07S3_49530 [BBZ95120.1]
  F07S3_65880 [BBZ96755.1]
GT4
  F07S3_65300 (LpcC) [BBZ96697.1]
  F07S3_69670 (fragment) [BBZ97134.1]
  F07S3_48110 [BBZ94978.1]
  F07S3_26630 [BBZ92830.1]
  F07S3_40780 (fragment) [BBZ94245.1]
  F07S3_26670 [BBZ92834.1]
  F07S3_65020 [BBZ96669.1]
  F07S3_69330 [BBZ97100.1]
  F07S3_31780 [BBZ93345.1]
  F07S3_72300 [BBZ97397.1]
  F07S3_37960 [BBZ93963.1]
  F07S3_55350 [BBZ95702.1]
  F07S3_87680 (GtrA) [BBZ98935.1]
  F07S3_26620 [BBZ92829.1]
  F07S3_69470 (fragment) [BBZ97114.1]
  F07S3_48130 [BBZ94980.1]
  F07S3_65840 [BBZ96751.1]
  F07S3_26660 [BBZ92833.1]
  F07S3_40770 (fragment) [BBZ94244.1]
  F07S3_57740 [BBZ95941.1]
  F07S3_83300 [BBZ98497.1]
  F07S3_69410 [BBZ97108.1]
  F07S3_26600 [BBZ92827.1]
  F07S3_69350 [BBZ97102.1]
  F07S3_56970 [BBZ95864.1]
GT5
  F07S3_70420 (Glga2) [BBZ97209.1]
  F07S3_32040 (fragment) [BBZ93371.1]
GT9
  F07S3_65290 (RfaF) (fragment) [BBZ96696.1]
GT11
  F07S3_65780 [BBZ96745.1]
GT19
  F07S3_54020 (LpxB) [BBZ95569.1]
GT20
  F07S3_03200 (OtsA) (fragment) [BBZ90487.1]
GT23
  F07S3_23020 (fragment) [BBZ92469.1]
GT26
  F07S3_82600 (ExoT) [BBZ98427.1]
GT28
  F07S3_71950 (MurG) [BBZ97362.1]
GT30
  F07S3_81970 (KdtA) [BBZ98364.1]
GT32
  F07S3_05020 [BBZ90669.1]
GT35
  F07S3_87410 (GlgP) [BBZ98908.1]
GT39
  F07S3_26990 [BBZ92866.1]
GT41
  F07S3_62140 [BBZ96381.1]
  F07S3_49620 [BBZ95129.1]
  F07S3_49630 [BBZ95130.1]
  F07S3_49640 [BBZ95131.1]
GT51
  F07S3_48040 (MrcA) [BBZ94971.1]
  F07S3_09820 (MtgA) [BBZ91149.1]
  F07S3_49500 [BBZ95117.1]
  F07S3_35310 [BBZ93698.1]
  F07S3_09460 (PbpC) [BBZ91113.1]
GT119
  F07S3_71960 (FtsW) [BBZ97363.1]
GT121
  F07S3_65260 [BBZ96693.1]
  F07S3_40840 [BBZ94251.1]
  F07S3_48100 [BBZ94977.1]
GTnc
  F07S3_28140 [BBZ92981.1]
  F07S3_34900 [BBZ93657.1]
CE4
  F07S3_46330 [BBZ94800.1]
  F07S3_58130 [BBZ95980.1]
  F07S3_67940 [BBZ96961.1]
  F07S3_05730 [BBZ90740.1]
  F07S3_58140 [BBZ95981.1]
CE8
  F07S3_22740 [BBZ92441.1]
CE11
  F07S3_71870 (LpxC) (fragment) [BBZ97354.1]
CBM48+GH13
  F07S3_73900 (fragment) [BBZ97557.1]
  F07S3_73880 (GlgB) [BBZ97555.1]
  F07S3_73890 (GlgX) [BBZ97556.1]
CBM50
  F07S3_03590 [BBZ90526.1]
CBM50+CBM50
  F07S3_52930 [BBZ95460.1]